ADP-L-glycero-beta-D-manno-heptose biosynthesis in Hymenobacter sediminicola

Class: Nucleotide-sugar biosynthesis. Proteins placed by automatic annotation (unreviewed entries).

Sub-pathway: ADP-L-glycero-beta-D-manno-heptose from D-glycero-beta-D-manno-heptose 7-phosphate
Step 4 of 4: ADP-glyceromanno-heptose 6-epimerase (EC 5.1.3.20). Genes: rfaD (H4317_06235, A0A7G7WAK6)
  ADP-D-glycero-beta-D-manno-heptose = ADP-L-glycero-beta-D-manno-heptose [RHEA:17577]
